Pathway: ABC transporters - Komagataella phaffii
KEGG pathway ppa02010
Organism: Komagataella phaffii (Eukaryotes > Fungi > Ascomycetes > Pichiomycetes)
Projected from a reference pathway through KEGG orthologs, so not all of it need apply to this organism.
Class: Environmental Information Processing > Membrane transport

The ATP-binding cassette (ABC) transporters form one of the largest known protein families, and are widespread in bacteria, archaea, and eukaryotes. They couple ATP hydrolysis to active transport of a wide variety of substrates such as ions, sugars, lipids, sterols, peptides, proteins, and drugs. The structure of a prokaryotic ABC transporter usually consists of three components; typically two integral membrane proteins each having six transmembrane segments, two peripheral proteins that bind and hydrolyze ATP, and a periplasmic (or lipoprotein) substrate-binding protein. Many of the genes for the three components form operons as in fact observed in many bacterial and archaeal genomes. On the other hand, in a typical eukaryotic ABC transporter, the membrane spanning protein and the ATP-binding protein are fused, forming a multi-domain protein with the membrane-spanning domain (MSD) and the nucleotide-binding domain (NBD).

[Genes]
PAS_chr2-1_0613: Mitochondrial inner membrane half-type ATP-binding cassette (ABC) transporter [K05657]
PAS_chr2-1_0050: Plasma membrane ATP-binding cassette (ABC) transporter required for the export of A-factor, catalyze [K05658; EC 7.6.2.2]
PAS_chr3_0858: Plasma membrane ATP-binding cassette (ABC) transporter required for the export of A-factor [K05658; EC 7.6.2.2]
PAS_chr4_0473: Mitochondrial inner membrane ATP-binding cassette (ABC) transporter [K05662]
PAS_chr1-4_0562: Bile pigment transporter [K05665; EC 7.6.2.3]
PAS_chr1-4_0619: Metal resistance protein YCF1 [K05665; EC 7.6.2.3]
PAS_chr4_0186: Plasma membrane ATP-binding cassette (ABC) transporter [K05665; EC 7.6.2.3]
PAS_chr4_0188: Plasma membrane ATP-binding cassette (ABC) transporter [K05665; EC 7.6.2.3]
PAS_chr2-2_0272: Subunit of a heterodimeric peroxisomal ATP-binding cassette transporter complex (Pxa1p-Pxa2p) [K15628; EC 7.6.2.4]
PAS_chr3_0822: Subunit of a heterodimeric peroxisomal ATP-binding cassette transporter complex (Pxa1p-Pxa2p) [K15628; EC 7.6.2.4]
PAS_chr3_0935: Putative ATP-dependent permease of the ABC transporter family of proteins [K05681]
PAS_chr1-1_0398: Plasma membrane ATP binding cassette (ABC) transporter [K08711]
PAS_chr2-2_0299: Plasma membrane ATP binding cassette (ABC) transporter [K08711]
PAS_chr2-1_0280: Plasma membrane ATP-binding cassette (ABC) transporter, multidrug transporter involved in multidrug [K08712]
PAS_chr4_0832: Plasma membrane ATP-binding cassette (ABC) transporter [K08712]

[Compounds on the reference map, across all species]
Orthophosphate; L-Glutamate; D-Glucose; Heme; Manganese; Glycine; Zinc cation; L-Alanine; L-Lysine; L-Aspartate; Glutathione; Sulfate; L-Arginine; L-Glutamine; L-Serine; Copper; L-Ornithine; L-Phenylalanine; Urea; Nitrite; Sucrose; sn-Glycerol 3-phosphate; D-Fructose; Oligopeptide; Dipeptide; Choline; Glycerol; Biotin; D-Ribose; L-Leucine; Putrescine; L-Histidine; myo-Inositol; N-Acetyl-D-glucosamine; L-Proline; L-Amino acid; D-Mannose; Cobalt ion; D-Xylose; L-Valine; Cellobiose; L-Threonine; Maltose; Adenosine; Lactose; Nitrate; Taurine; Riboflavin; L-Arabinose; HCO3-; Nickel; Inosine; Uridine; Spermidine; Thiosulfate; Deoxyguanosine; D-Galacturonate; Lipopolysaccharide; Thiamine; Xylitol; Guanosine; Mannitol; L-Isoleucine; 5-Aminolevulinate; Pectate; Cytidine; Carnitine; L-Cystine; Raffinose; Erythritol; Deoxyuridine; Deoxyadenosine; Betaine; D-Sorbitol; D-Methionine; Phospholipid; Deoxycytidine; Choline sulfate; Cyclomaltodextrin; alpha,alpha-Trehalose; Orthophosphoric monoester; Hydroxyproline; Inositol 1-phosphate; 4-Trimethylammoniobutanoate; 4-Amino-5-hydroxymethyl-2-methylpyrimidine; Sodium cation; Cyanate; D-Allose; Phthalate; Xylobiose; Bacitracin; Chitobiose; Nopaline; D-Rhamnose; Xanthosine; Lipoprotein; Maltotriose; Maltodextrin; Oleandomycin; Isomaltotriose; Digalacturonate; 2-Aminoethylphosphonate; Galactose oligosaccharide; Methyl beta-D-galactoside; (E)-4-(Trimethylammonio)but-2-enoate; Octopine; Ciprofloxacin; Melibiose; Deoxyinosine; Vitamin B12; Fe(III)hydroxamate; Fe(III)dicitrate; Fe-enterobactin; Molybdate; Norfloxacin; Capsular polysaccharide; Lipo-oligosaccharide; Teichoic acid; Hemine; Sparfloxacin; Moxifloxacin; Polymyxin B; Colistin sulfate; Fe2+; Fe3+; Alkanesulfonate; Coelichelin; AI-2; Mannopine; Nickel(2+); N-Formyl-4-amino-5-aminomethyl-2-methylpyrimidine; alpha-1,5-L-Arabinobiose; alpha-1,5-L-Arabinotriose; alpha-1,5-L-Arabinotetraose; Aldotetraouronic acid; Tungstate; D-Galactofuranose; S-Methyl-L-cysteine; Maltotetraose
